Tricarboxylic acid cycle in Luteococcus japonicus LSP_Lj1

Class: Carbohydrate metabolism. Proteins placed by automatic annotation (unreviewed entries).

Sub-pathway: (S)-malate from fumarate
Step 1 of 1: fumarate hydratase (EC 4.2.1.2). Genes: fumC (FM114_12650, A0A1R4KAP9)
  (S)-malate = fumarate + H2O [RHEA:12460]

Sub-pathway: oxaloacetate from (S)-malate (quinone route)
Step 1 of 1: malate dehydrogenase (quinone) (EC 1.1.5.4). Genes: mqo (FM114_11155, A0A1R4K3L3)
  (S)-malate + a quinone = a quinol + oxaloacetate [RHEA:46012]

Sub-pathway: isocitrate from oxaloacetate
Step 1 of 2: citrate synthase (unknown stereospecificity) (EC 2.3.3.16); citrate (Si)-synthase (EC 2.3.3.1). Genes: FM114_02735 (A0A1R4IN10), FM114_12800 (A0A1R4KBG3)
  oxaloacetate + acetyl-CoA + H2O = citrate + CoA + H(+) [RHEA:16845]
Step 2 of 2: aconitate hydratase (EC 4.2.1.3); 2-methylisocitrate dehydratase (EC 4.2.1.99). Genes: FM114_11600 (A0A1R4K5A9)
  citrate = D-threo-isocitrate [RHEA:10336]
  (2S,3R)-3-hydroxybutane-1,2,3-tricarboxylate = 2-methyl-cis-aconitate + H2O [RHEA:17941]

Sub-pathway: succinyl-CoA from 2-oxoglutarate (dehydrogenase route)
Step 1 of 1: dihydrolipoyllysine-residue succinyltransferase (EC 2.3.1.61); oxoglutarate dehydrogenase (succinyl-transferring) (EC 1.2.4.2). Genes: FM114_08510 (A0A1R4JML6)
  N(6)-[(R)-dihydrolipoyl]-L-lysyl-[protein] + succinyl-CoA = N(6)-[(R)-S(8)-succinyldihydrolipoyl]-L-lysyl-[protein] + CoA [RHEA:15213]
  N(6)-[(R)-lipoyl]-L-lysyl-[protein] + 2-oxoglutarate + H(+) = N(6)-[(R)-S(8)-succinyldihydrolipoyl]-L-lysyl-[protein] + CO2 [RHEA:12188]

Sub-pathway: succinate from succinyl-CoA (ligase route)
Step 1 of 1: succinate--CoA ligase (ADP-forming) (EC 6.2.1.5); succinate--CoA ligase (GDP-forming) (EC 6.2.1.4). Genes: sucD (FM114_10450, A0A1R4JZD7), sucC (FM114_10445, A0A1R4JZZ3)
  succinate + ATP + CoA = succinyl-CoA + ADP + phosphate [RHEA:17661]
  GTP + succinate + CoA = succinyl-CoA + GDP + phosphate [RHEA:22120]
